Pathway: Novobiocin biosynthesis - Alloactinosynnema sp. L-07
KEGG pathway alo00401
Organism: Alloactinosynnema sp. L-07 (Prokaryotes > Bacteria > Actinomycetota > Alloactinosynnema)
The steps and any description are KEGG's general ones. This genome's genes are matched to them by orthology.
Class: Metabolism > Biosynthesis of other secondary metabolites

Reactions
- L-Tyrosine <=> 3-(4-Hydroxyphenyl)pyruvate. L-Tyrosine + 2-Oxoglutarate <=> 3-(4-Hydroxyphenyl)pyruvate + L-Glutamate (R00734, EC 2.6.1.9). Catalysed by histidinol-phosphate aminotransferase: CRK58835, CRK60941, CRK61828.
- Prephenate => 3-(4-Hydroxyphenyl)pyruvate. Prephenate + NAD+ <=> 3-(4-Hydroxyphenyl)pyruvate + CO2 + NADH + H+ (R01728, EC 1.3.1.12). Catalysed by prephenate dehydrogenase: CRK60969.
